Peptidoglycan biosynthesis in Rothia kristinae

Class: Cell wall biogenesis. Proteins placed by automatic annotation (unreviewed entries).

Member: D-alanine--D-alanine ligase (EC 6.3.2.4). Genes: ddl (AN277_0208095, A0A147E5I6)
  2 D-alanine + ATP = D-alanyl-D-alanine + ADP + phosphate + H(+) [RHEA:11224]
Member: UDP-N-acetylmuramate dehydrogenase (EC 1.3.1.98). Genes: murB (AN277_0202265, A0A199NUM5)
  UDP-N-acetyl-alpha-D-muramate + NADP(+) = UDP-N-acetyl-3-O-(1-carboxyvinyl)-alpha-D-glucosamine + NADPH + H(+) [RHEA:12248]
Member: UDP-N-acetylmuramoyl-L-alanine--D-glutamate ligase (EC 6.3.2.9). Genes: murD (AN277_0209490, A0A199NRT6)
  UDP-N-acetyl-alpha-D-muramoyl-L-alanine + D-glutamate + ATP = UDP-N-acetyl-alpha-D-muramoyl-L-alanyl-D-glutamate + ADP + phosphate + H(+) [RHEA:16429]
Member: UDP-N-acetylglucosamine 1-carboxyvinyltransferase (EC 2.5.1.7). Genes: murA (AN277_0208125, A0A199NS67)
  phosphoenolpyruvate + UDP-N-acetyl-alpha-D-glucosamine = UDP-N-acetyl-3-O-(1-carboxyvinyl)-alpha-D-glucosamine + phosphate [RHEA:18681]
Member: UDP-N-acetylmuramate--L-alanine ligase (EC 6.3.2.8). Genes: murC (AN277_0209475, A0A199NR62)
  UDP-N-acetyl-alpha-D-muramate + L-alanine + ATP = UDP-N-acetyl-alpha-D-muramoyl-L-alanine + ADP + phosphate + H(+) [RHEA:23372]
Member: UDP-N-acetylmuramoyl-tripeptide--D-alanyl-D-alanine ligase (EC 6.3.2.10). Genes: murF (AN277_0209500, A0A199NR67)
  D-alanyl-D-alanine + UDP-N-acetyl-alpha-D-muramoyl-L-alanyl-gamma-D-glutamyl-meso-2,6-diaminopimelate + ATP = UDP-N-acetyl-alpha-D-muramoyl-L-alanyl-gamma-D-glutamyl-meso-2,6-diaminopimeloyl-D-alanyl-D-alanine + ADP + phosphate + H(+) [RHEA:28374]
Member: phospho-N-acetylmuramoyl-pentapeptide-transferase (EC 2.7.8.13). Genes: mraY (AN277_0209495, A0A199NYU2)
  UDP-N-acetyl-alpha-D-muramoyl-L-alanyl-gamma-D-glutamyl-meso-2,6-diaminopimeloyl-D-alanyl-D-alanine + di-trans,octa-cis-undecaprenyl phosphate = di-trans,octa-cis-undecaprenyl diphospho-N-acetyl-alpha-D-muramoyl-L-alanyl-D-glutamyl-meso-2,6-diaminopimeloyl-D-alanyl-D-alanine + UMP [RHEA:28386]
Member: undecaprenyldiphospho-muramoylpentapeptide beta-N-acetylglucosaminyltransferase (EC 2.4.1.227). Genes: murG (AN277_0209480, A0A147EAC6)
  di-trans,octa-cis-undecaprenyl diphospho-N-acetyl-alpha-D-muramoyl-L-alanyl-D-glutamyl-meso-2,6-diaminopimeloyl-D-alanyl-D-alanine + UDP-N-acetyl-alpha-D-glucosamine = di-trans,octa-cis-undecaprenyl diphospho-[N-acetyl-alpha-D-glucosaminyl-(1->4)]-N-acetyl-alpha-D-muramoyl-L-alanyl-D-glutamyl-meso-2,6-diaminopimeloyl-D-alanyl-D-alanine + UDP + H(+) [RHEA:31227]
Member: lipid II isoglutaminyl synthase (glutamine-hydrolyzing) (EC 6.3.5.13); glutaminase (EC 3.5.1.2). Genes: gatD (AN277_0205870, A0A199PEF6)
  beta-D-GlcNAc-(1->4)-Mur2Ac(oyl-L-Ala-gamma-D-Glu-L-Lys-D-Ala-D-Ala)-di-trans,octa-cis-undecaprenyl diphosphate + L-glutamine + ATP + H2O = beta-D-GlcNAc-(1->4)-Mur2Ac(oyl-L-Ala-D-isoglutaminyl-L-Lys-D-Ala-D-Ala)-di-trans,octa-cis-undecaprenyl diphosphate + L-glutamate + ADP + phosphate + H(+) [RHEA:57928]
  L-glutamine + H2O = L-glutamate + NH4(+) [RHEA:15889]
Member: lipid II isoglutaminyl synthase (glutamine-hydrolyzing) (EC 6.3.5.13). Genes: murT (AN277_0205875, A0A199NSW6)
  beta-D-GlcNAc-(1->4)-Mur2Ac(oyl-L-Ala-gamma-D-Glu-L-Lys-D-Ala-D-Ala)-di-trans,octa-cis-undecaprenyl diphosphate + L-glutamine + ATP + H2O = beta-D-GlcNAc-(1->4)-Mur2Ac(oyl-L-Ala-D-isoglutaminyl-L-Lys-D-Ala-D-Ala)-di-trans,octa-cis-undecaprenyl diphosphate + L-glutamate + ADP + phosphate + H(+) [RHEA:57928]
  beta-D-GlcNAc-(1->4)-Mur2Ac(oyl-L-Ala-gamma-D-Glu-L-Lys-D-Ala-D-Ala)-di-trans,octa-cis-undecaprenyl diphosphate + ATP = beta-D-GlcNAc-(1->4)-Mur2Ac(oyl-L-Ala-gamma-D-O-P-Glu-L-Lys-D-Ala-D-Ala)-di-trans,octa-cis-undecaprenyl diphosphate + ADP [RHEA:59488]
  beta-D-GlcNAc-(1->4)-Mur2Ac(oyl-L-Ala-gamma-D-O-P-Glu-L-Lys-D-Ala-D-Ala)-di-trans,octa-cis-undecaprenyl diphosphate + NH4(+) = beta-D-GlcNAc-(1->4)-Mur2Ac(oyl-L-Ala-D-isoglutaminyl-L-Lys-D-Ala-D-Ala)-di-trans,octa-cis-undecaprenyl diphosphate + phosphate + H(+) [RHEA:57932]
Other members. Genes: AN277_0200570 (A0A0Q2U8K9), murE (AN277_0209505, A0A199NRJ4)
